Aromatic Compounds Degradation, B Ketoadipate pathway in Maricaulis maris MCS10
Subsystem of EMBL GEMs Maricaulis maris MCS10, a genome-scale metabolic model of Maricaulis maris MCS10. It holds 6 reactions and 2 genes.
The model file names no subsystems; reactions are grouped by the subsystem or pathway that their identifiers have in BiGG, VMH, KEGG or MetaCyc, so a group may be only a fragment of its pathway.

reaction | equation | compartment | EC | gene rule | PMID
Benzoate 1,2-dioxygenase | H+ + NADH + O2 + Benzoate => NAD+ + Cis-1,2-Dihydroxycyclohexa-3,5-diene-1-carboxylate | cytosol | 1.14.12.10 | - | -
1,2-dihydrodihydroxybenzoate dehydrogenase | NAD+ + Cis-1,2-Dihydroxycyclohexa-3,5-diene-1-carboxylate => CO2 + NADH + Catechol | cytosol | 1.3.1.25 | WP_011642204.1 | -
Catechol 1,2-dioxygenase; | O2 + Catechol => 2 H+ + Cis,cis-Muconate | cytosol | 1.13.11.1 | - | -
Muconate cycloisomerase | H+ + Cis,cis-Muconate <=> Mucolactone | cytosol | 5.5.1.1 | - | -
Mucolactone isomerase | Mucolactone <=> 5-Oxo-4,5-dihydrofuran-2-acetate | cytosol | 5.3.3.4 | - | -
3-oxoadipate enol-lactone hydrolase | H2O + 5-Oxo-4,5-dihydrofuran-2-acetate => H+ + 3-Oxoadipate | cytosol | 3.1.1.24 | WP_083759484.1 | -

Genes: WP_011642204.1, WP_083759484.1